A KEGG organism pathway
Organism: Candidatus Nitrosomarinus catalinensis (Prokaryotes > Archaea > Nitrososphaerota > Nitrosomarinus)
Projected from a reference pathway through KEGG orthologs, so not all of it need apply to this organism.

## Genes
* trpE (NMSP_0889): Anthranilate synthase component 1 [K01657; EC 4.1.3.27]
* trpG (NMSP_0888): Anthranilate synthase component 2 [K01658; EC 4.1.3.27]
* malK_3 (NMSP_0575): peptide/nickel transport system ATP-binding protein [K02031]
* NMSP_1068: peptide/nickel transport system substrate-binding protein [K02035]
* NMSP_1323: preprotein translocase subunit SecY [K03076]
* NMSP_1143: Signal recognition particle 54 kDa protein [K03106; EC 3.6.5.4]
* NMSP_1329: fused signal recognition particle receptor [K03110]
* aroA'_1 (NMSP_0543): 2-amino-3,7-dideoxy-D-threo-hept-6-ulosonate synthase [K08321; EC 2.3.1.245]

Name of this pathway: Quorum sensing - Candidatus Nitrosomarinus catalinensis
KEGG pathway nct02024
Class: Cellular Processes > Cellular community - prokaryotes
